Chlorocyclohexane and chlorobenzene degradation - Natronosalvus rutilus
KEGG pathway sawl00361
Organism: Natronosalvus rutilus (Prokaryotes > Archaea > Methanobacteriota > Natronosalvus)
Derived from the reference map by orthology, which does not show that the pathway is active here.
Class: Metabolism > Xenobiotics biodegradation and metabolism

Reactions
- Chloroacetic acid => Glycolate. Chloroacetic acid + H2O <=> Glycolate + Hydrochloric acid (R05287, EC 3.8.1.2). Catalysed by 2-haloacid dehalogenase: NGM29_16515.
- 4-Chlorocatechol => 5-Chloro-2-hydroxymuconic semialdehyde. 4-Chlorocatechol + Oxygen <=> 5-Chloro-2-hydroxymuconic semialdehyde (R05406, EC 1.13.11.2). Catalysed by catechol 2,3-dioxygenase: NGM29_08550.
